Protein modification > glycosylation > O-linked glycosylation > hydroxyproline O-linked glycosylation > arabinosyltransferase (XEG113)
Triticum aestivum, MapMan bin assignment (PLAZA 5.0)

Identifier: 18.1.2.1.3
Parent bin: Protein modification > glycosylation > O-linked glycosylation > hydroxyproline O-linked glycosylation

Genes assigned to this bin (3):
- LOC123086140 (arabinosyltransferase XEG113)
- LOC123092101 (arabinosyltransferase XEG113)
- LOC123097298 (arabinosyltransferase XEG113)
